Organism: Olea europaea
Source: MapMan bin assignment (PLAZA 5.0)

Genes assigned to this bin (4):
Oeu005484.1, Oeu005960.1, Oeu012668.1, Oeu025403.1

MapMan bin: RNA processing > RNA 3'-end processing > mRNA polyadenylation > Cleavage Factor I (CF-Im) complex > component CPFS6/CFIm68
Identifier: 16.3.1.4.2
Parent bin: RNA processing > RNA 3'-end processing > mRNA polyadenylation > Cleavage Factor I (CF-Im) complex
